A KEGG organism pathway
Organism: Rickettsiales endosymbiont of Stachyamoeba lipophora (Prokaryotes > Bacteria > Alphaproteobacteria > unclassified Rickettsiales)
Projected from a reference pathway through KEGG orthologs, so not all of it need apply to this organism.

[Reaction sequence 1]
Step 1: UDP-glucose => UDP-glucuronate. UDP-glucose + H2O + 2 NAD+ <=> UDP-glucuronate + 2 NADH + 2 H+ (R00286, EC 1.1.1.22). Catalysed by UDPglucose 6-dehydrogenase: EF513_02380.
Step 2: UDP-glucuronate <=> UDP-D-galacturonate (R01385, EC 5.1.3.6). Catalysed by UDP-glucuronate 4-epimerase: EF513_02195.

[Further reactions]
  L-Galactose => L-Galactono-1,4-lactone. L-Galactose + NAD+ <=> L-Galactono-1,4-lactone + NADH + H+ (R07675, EC 1.1.1.122). Catalysed by D-threo-aldose 1-dehydrogenase: EF513_04295.

The pathway described above: Ascorbate and aldarate metabolism - Rickettsiales endosymbiont of Stachyamoeba lipophora
KEGG pathway ren00053
Class: Metabolism > Carbohydrate metabolism

[Modules complete in this genome]
  UDP-GlcA/GalA biosynthesis, UDP-Glc => UDP-GlcA => UDP-GalA (M00999)
